Pathway: Histidine metabolism - Pyxidicoccus parkwayensis
KEGG pathway ppak00340
Organism: Pyxidicoccus parkwayensis (Prokaryotes > Bacteria > Myxococcota > Pyxidicoccus)
Derived from the reference map by orthology, which does not show that the pathway is active here.
Only part of this genome's gene assignments is listed here.
Class: Metabolism > Amino acid metabolism

Histidine degradation, histidine => N-formiminoglutamate => glutamate (module M00045, partly present):
1) L-Histidine => Urocanate. L-Histidine <=> Urocanate + Ammonia (R01168, EC 4.3.1.3). Catalysed by histidine ammonia-lyase: hutH (JY651_17400).
2) Urocanate => 4-Imidazolone-5-propanoate. 4-Imidazolone-5-propanoate <=> Urocanate + H2O (R02914, EC 4.2.1.49). Catalysed by urocanate hydratase: hutU (JY651_10460).
3) 4-Imidazolone-5-propanoate => N-Formimino-L-glutamate. Reaction R02288.
4) N-Formimino-L-glutamate => N-Formyl-L-glutamate. N-Formimino-L-glutamate + H2O <=> N-Formyl-L-glutamate + Ammonia (R02286, EC 3.5.3.13). Catalysed by formimidoylglutamate deiminase: hutF (JY651_33955).
5) N-Formyl-L-glutamate => L-Glutamate. Reaction R00525.

Further reactions:
N-(5'-Phospho-D-1'-ribulosylformimino)-5-amino-1-(5''-phospho-D-ribosyl)-4-imidazolecarboxamide => D-erythro-1-(Imidazol-4-yl)glycerol 3-phosphate. N-(5'-Phospho-D-1'-ribulosylformimino)-5-amino-1-(5''-phospho-D-ribosyl)-4-imidazolecarboxamide + L-Glutamine <=> D-erythro-1-(Imidazol-4-yl)glycerol 3-phosphate + 1-(5'-Phosphoribosyl)-5-amino-4-imidazolecarboxamide + L-Glutamate (R04558, EC 4.3.2.10). Catalysed by imidazole glycerol-phosphate synthase subunit HisF: hisF (JY651_11310); imidazole glycerol-phosphate synthase subunit HisH: hisH (JY651_11295).
L-Histidinol phosphate => L-Histidinol. L-Histidinol phosphate + H2O <=> L-Histidinol + Orthophosphate (R03013, EC 3.1.3.15). Catalysed by histidinol-phosphatase: hisN (JY651_11315).
L-Histidinol => L-Histidinal. L-Histidinol + NAD+ <=> L-Histidinal + NADH + H+ (R03012, EC 1.1.1.23). Catalysed by histidinol dehydrogenase: hisD (JY651_11285).
L-Histidinal => L-Histidine. L-Histidinal + H2O + NAD+ <=> L-Histidine + NADH + H+ (R01163, EC 1.1.1.23). Catalysed by histidinol dehydrogenase: hisD.
L-Histidine => Hercynine. L-Histidine + 3 S-Adenosyl-L-methionine + H+ <=> Hercynine + 3 S-Adenosyl-L-homocysteine (R01169, EC 2.1.1.44). Catalysed by L-histidine Nalpha-methyltransferase: egtD (JY651_41065).
gamma-L-Glutamyl-L-cysteine + Hercynine => gamma-L-Glutamyl-S-(hercyn-2-yl)-L-cysteine S-oxide. Hercynine + gamma-L-Glutamyl-L-cysteine + Oxygen <=> gamma-L-Glutamyl-S-(hercyn-2-yl)-L-cysteine S-oxide + H2O (R11013, EC 1.14.99.50). Catalysed by gamma-glutamyl hercynylcysteine S-oxide synthase: egtB (JY651_41070).

Modules complete in this genome:
Histidine biosynthesis, PRPP => histidine (M00026)
